Organism: Peribacillus asahii. Proteins placed by automatic annotation (unreviewed entries).

Sub-pathway: ppGpp from GTP
Step 1 of 2: GTP diphosphokinase (EC 2.7.6.5). Genes: D1953_12195 (A0A398B8V0)
  GTP + ATP = guanosine 3'-diphosphate 5'-triphosphate + AMP [RHEA:22088]

Not placed at a step:
Other members. Genes: D1953_15885 (A0A398B153)

Pathway: ppGpp biosynthesis (purine metabolism) in Peribacillus asahii.
